Organism: Oryza sativa Kitaake
Source: MapMan bin assignment (PLAZA 5.0)

Genes assigned to this bin (1):
- OsKitaake01g182300

MapMan bin: Phytohormone action > abscisic acid > perception and signalling > perception modulator (SOAR)
Identifier: 11.1.2.7
Parent bin: Phytohormone action > abscisic acid > perception and signalling
